Thymidylate biosynthesis in Stappia indica PHM037

Genome GCF_009789575.1 (Alphaproteobacteria); 4 of 7 orthologous groups present.

- Dcd, dCTP deaminase (COG0717; EC 3.5.4.13): GH266_RS19080 (WP_158195240.1, 363 aa)
- Dut, dUTP pyrophosphatase (dUTPase) (COG0756; EC 3.6.1.23): GH266_RS13905 (WP_067224698.1, 149 aa)
- ThyA, Thymidylate synthase (COG0207; EC 2.1.1.45): GH266_RS06545 (WP_158196073.1, 264 aa)
- Tmk, Thymidylate kinase (COG0125; EC 2.7.4.9): GH266_RS00980 (WP_158192229.1, 223 aa)
Not found in this genome: NrdD (COG1328), Dut2 (COG4508), ThyX (COG1351)
